LPS core biosynthesis in Anaerobiospirillum thomasii

Class: Bacterial outer membrane biogenesis. Proteins placed by automatic annotation (unreviewed entries).

Member: D-glycero-beta-D-manno-heptose-7-phosphate kinase (EC 2.7.1.167); D-glycero-beta-D-manno-heptose 1-phosphate adenylyltransferase (EC 2.7.7.70). Genes: hldE_1 (NCTC13093_01066, A0A2X0X201)
  D-glycero-beta-D-manno-heptose 7-phosphate + ATP = D-glycero-beta-D-manno-heptose 1,7-bisphosphate + ADP + H(+) [RHEA:27473]
  D-glycero-beta-D-manno-heptose 1-phosphate + ATP + H(+) = ADP-D-glycero-beta-D-manno-heptose + diphosphate [RHEA:27465]
Member: lipid IVA 3-deoxy-D-manno-octulosonic acid transferase (EC 2.4.99.12). Genes: waaA (NCTC13093_00415, A0A2X0WR56)
  lipid IVA (E. coli) + CMP-3-deoxy-beta-D-manno-octulosonate = alpha-Kdo-(2->6)-lipid IVA (E. coli) + CMP + H(+) [RHEA:28066]
